Urea cycle in Corynebacterium kroppenstedtii DNF00591
Subsystem of AGORA2 Corynebacterium kroppenstedtii DNF00591, a genome-scale metabolic model of Corynebacterium kroppenstedtii DNF00591, version 2.01. It holds 6 reactions and 4 genes.

1. N-acetylglutamate synthase (ACGS), EC 2.3.1.1
   Acetyl-CoA + L-glutamate => N-acetyl-L-glutamate(2-) + Coenzyme A + proton  (cytosol)
   Genes: Corynebacterium_kroppenstedtii_DNF00591__.RAST.CDS.1291

2. N-acetyl-g-glutamyl-phosphate reductase (AGPR), EC 1.2.1.38
   2-acetamido-5-oxopentanoate + Nicotinamide adenine dinucleotide phosphate + hydrogenphosphate <=> N-acetyl-L-gamma-glutamyl phosphate(3-) + proton + Nicotinamide adenine dinucleotide phosphate - reduced  (cytosol)
   Genes: Corynebacterium_kroppenstedtii_DNF00591__.RAST.CDS.1290

3. Arginase (ARGN), EC 3.5.3.1
   L-arginine + Water => Ornithine + Urea  (cytosol)
   Genes: Corynebacterium_kroppenstedtii_DNF00591__.RAST.CDS.1853

4. ornithine carbamoyltransferase (OCBT), EC 2.1.3.3
   Carbamoyl phosphate + Ornithine <=> L-citrulline + proton + hydrogenphosphate  (cytosol)
   Genes: Corynebacterium_kroppenstedtii_DNF00591__.RAST.CDS.1294

5. Ornithine Decarboxylase (ORNDC), EC 4.1.1.17
   proton + Ornithine => Carbon dioxide + Putrescine  (cytosol)

6. L-Glutamate 5-Semialdehyde Dehydratase (Spontaneous) (G5SADs)
   L-Glutamate 5-semialdehyde => 1-Pyrroline-5-carboxylate + Water + proton  (cytosol)

Genes: Corynebacterium_kroppenstedtii_DNF00591__.RAST.CDS.1291, Corynebacterium_kroppenstedtii_DNF00591__.RAST.CDS.1290, Corynebacterium_kroppenstedtii_DNF00591__.RAST.CDS.1853, Corynebacterium_kroppenstedtii_DNF00591__.RAST.CDS.1294